IMP biosynthesis via de novo pathway in Piedraia hortae CBS 480.64

Class: Purine metabolism. Proteins placed by automatic annotation (unreviewed entries).

Sub-pathway: 5-amino-1-(5-phospho-D-ribosyl)imidazole from N(2)-formyl-N(1)-(5-phospho-D-ribosyl)glycinamide
Step 1 of 2: phosphoribosylformylglycinamidine synthase (EC 6.3.5.3). Genes: K470DRAFT_6356 (A0A6A7CBS7)
  N(2)-formyl-N(1)-(5-phospho-beta-D-ribosyl)glycinamide + L-glutamine + ATP + H2O = 2-formamido-N(1)-(5-O-phospho-beta-D-ribosyl)acetamidine + L-glutamate + ADP + phosphate + H(+) [RHEA:17129]
Step 2 of 2: phosphoribosylformylglycinamidine cyclo-ligase (EC 6.3.3.1). Genes: K470DRAFT_257459 (A0A6A7C015), K470DRAFT_246534 (A0A6A7C0C9)
  2-formamido-N(1)-(5-O-phospho-beta-D-ribosyl)acetamidine + ATP = 5-amino-1-(5-phospho-beta-D-ribosyl)imidazole + ADP + phosphate + H(+) [RHEA:23032]

Sub-pathway: 5-amino-1-(5-phospho-D-ribosyl)imidazole-4-carboxylate from 5-amino-1-(5-phospho-D-ribosyl)imidazole (carboxylase route)
Step 1 of 1: phosphoribosylaminoimidazole carboxylase (EC 4.1.1.21). Genes: K470DRAFT_211823 (A0A6A7C5Z6)
  5-amino-1-(5-phospho-D-ribosyl)imidazole-4-carboxylate + H(+) = 5-amino-1-(5-phospho-beta-D-ribosyl)imidazole + CO2 [RHEA:10792]

Sub-pathway: 5-amino-1-(5-phospho-D-ribosyl)imidazole-4-carboxamide from 5-amino-1-(5-phospho-D-ribosyl)imidazole-4-carboxylate
Step 2 of 2: adenylosuccinate lyase (EC 4.3.2.2). Genes: K470DRAFT_260371 (A0A6A7BTQ6)
  (2S)-2-[5-amino-1-(5-phospho-beta-D-ribosyl)imidazole-4-carboxamido]succinate = 5-amino-1-(5-phospho-beta-D-ribosyl)imidazole-4-carboxamide + fumarate [RHEA:23920]
  N(6)-(1,2-dicarboxyethyl)-AMP = fumarate + AMP [RHEA:16853]

Sub-pathway: IMP from 5-formamido-1-(5-phospho-D-ribosyl)imidazole-4-carboxamide
Step 1 of 1: IMP cyclohydrolase (EC 3.5.4.10); phosphoribosylaminoimidazolecarboxamide formyltransferase (EC 2.1.2.3). Genes: K470DRAFT_210287 (A0A6A7C7U3)
  IMP + H2O = 5-formamido-1-(5-phospho-D-ribosyl)imidazole-4-carboxamide [RHEA:18445]
  (6R)-10-formyltetrahydrofolate + 5-amino-1-(5-phospho-beta-D-ribosyl)imidazole-4-carboxamide = 5-formamido-1-(5-phospho-D-ribosyl)imidazole-4-carboxamide + (6S)-5,6,7,8-tetrahydrofolate [RHEA:22192]

Sub-pathway: N(1)-(5-phospho-D-ribosyl)glycinamide from 5-phospho-alpha-D-ribose 1-diphosphate
Step 1 of 2: amidophosphoribosyltransferase (EC 2.4.2.14). Genes: K470DRAFT_138075 (A0A6A7BSL7)
  5-phospho-beta-D-ribosylamine + L-glutamate + diphosphate = 5-phospho-alpha-D-ribose 1-diphosphate + L-glutamine + H2O [RHEA:14905]

Not placed at a step:
Other members. Genes: K470DRAFT_254600 (A0A6A7C8Y9)
